A KEGG organism pathway
Organism: Ammonifex degensii (Prokaryotes > Bacteria > Clostridia > Ammonifex)
The steps and any description are KEGG's general ones. This genome's genes are matched to them by orthology.

[Reactions]
Putrescine => Spermidine. S-Adenosylmethioninamine + Putrescine <=> 5'-Methylthioadenosine + Spermidine (R01920, EC 2.5.1.16). Catalysed by spermidine synthase: Adeg_0206, Adeg_1879.
Cadaverine => Aminopropylcadaverine. S-Adenosylmethioninamine + Cadaverine <=> 5'-Methylthioadenosine + Aminopropylcadaverine (R08359, EC 2.5.1.16). Catalysed by spermidine synthase: Adeg_0206, Adeg_1879.

The pathway described above: Glutathione metabolism - Ammonifex degensii
KEGG pathway adg00480
Class: Metabolism > Metabolism of other amino acids
